Paraburkholderia_fungorum_MAG_01__testmultiplegenomes_RAST_fbamodel_SEED_model (TheMEMOLab/SalmonMicrobialGenomeAtlas_SMGA): Biotin metabolism
Organism: Paraburkholderia fungorum
5 reactions and 4 genes.
The model file names no subsystems; reactions are grouped by the subsystem or pathway that their identifiers have in BiGG, VMH, KEGG or MetaCyc, so a group may be only a fragment of its pathway.

1. Biotin:CoA ligase (AMP-forming) (rxn00792_c0), EC 6.2.1.11, 6.3.4.10, 6.3.4.11
   ATP + BIOT → PPi + Biotinyl-5-AMP  (cytosol_0)
   Genes: Paraburkholderia_fungorum_MAG_01__testmultiplegenomes.RAST.CDS.2421

2. Biotinyl-5'-AMP:apo-[carboxylase] ligase (AMP-forming) (rxn06864_c0), EC 6.3.4.10, 6.3.4.11, 6.3.4.15
   Biotinyl-5-AMP + Apo-[carboxylase] ⇌ AMP + H+ + Holo-[carboxylase]  (cytosol_0)
   Genes: Paraburkholderia_fungorum_MAG_01__testmultiplegenomes.RAST.CDS.2421

3. 6 Carboxyhexanoyl CoA L alanine C carboxyhexanoyltransferase decarboxylating (rxn02297_c0), EC 2.3.1.47
   L-Alanine + H+ + Pimeloyl-CoA → CoA + CO2 + 8-Amino-7-oxononanoate  (cytosol_0)
   Genes: Paraburkholderia_fungorum_MAG_01__testmultiplegenomes.RAST.CDS.5

4. S-Adenosyl-L-methionine:8-amino-7-oxononanoate aminotransferase (rxn02312_c0), EC 2.6.1.62
   S-Adenosyl-L-methionine + 8-Amino-7-oxononanoate ⇌ 7-8-Diaminononanoate + S-Adenosyl-4-methylthio-2-oxobutanoate  (cytosol_0)
   Genes: Paraburkholderia_fungorum_MAG_01__testmultiplegenomes.RAST.CDS.4

5. 7,8-Diaminononanoate:carbon-dioxide cyclo-ligase (rxn02277_c0), EC 6.3.3.3
   ATP + CO2 + 7-8-Diaminononanoate → ADP + Phosphate + 3 H+ + Dethiobiotin  (cytosol_0)
   Genes: Paraburkholderia_fungorum_MAG_01__testmultiplegenomes.RAST.CDS.6